Organism: Asparagus officinalis
Source: MapMan bin assignment (PLAZA 5.0)

Genes assigned to this bin (1):
- evm.TU.AsparagusV1_01.22.V1.1

MapMan bin: Cytoskeleton organisation > microtubular network > microtubule Tubulin heterodimer formation > Augmin gamma-Tubulin Ring Complex recruiting complex > component AUG8
Identifier: 20.1.2.2.8
Parent bin: Cytoskeleton organisation > microtubular network > microtubule Tubulin heterodimer formation > Augmin gamma-Tubulin Ring Complex recruiting complex
